Organism: Azorhizobium caulinodans ORS 571. Proteins placed by automatic annotation (unreviewed entries).

Member: 4-hydroxybenzoate polyprenyltransferase (EC 2.5.1.39). Genes: ubiA (AZC_2378, A8I689)
  all-trans-octaprenyl diphosphate + 4-hydroxybenzoate = 4-hydroxy-3-(all-trans-octaprenyl)benzoate + diphosphate [RHEA:27782]
Member: 2-methoxy-6-polyprenyl-1,4-benzoquinol methylase (EC 2.1.1.201); demethylmenaquinone methyltransferase (EC 2.1.1.163). Genes: ubiE (AZC_3919, A8IKK0)
  a 2-methoxy-6-(all-trans-polyprenyl)benzene-1,4-diol + S-adenosyl-L-methionine = a 5-methoxy-2-methyl-3-(all-trans-polyprenyl)benzene-1,4-diol + S-adenosyl-L-homocysteine + H(+) [RHEA:28286]
  a 2-demethylmenaquinol + S-adenosyl-L-methionine = a menaquinol + S-adenosyl-L-homocysteine + H(+) [RHEA:42640]
Other members. Genes: AZC_4229 (A8HSX4), AZC_1998 (A8I399), AZC_3918 (A8IKJ7)

Pathway: ubiquinone biosynthesis (cofactor biosynthesis) in Azorhizobium caulinodans ORS 571.
